Phytohormone action > auxin > biosynthesis > indole-3-pyruvic acid (IPyA) pathway > tryptophan aminotransferase
Solanum lycopersicum, MapMan bin assignment (PLAZA 5.0)

Identifier: 11.2.1.1.1
Parent bin: Phytohormone action > auxin > biosynthesis > indole-3-pyruvic acid (IPyA) pathway

Genes assigned to this bin (3):
- LOC101253797 (tryptophan aminotransferase-related protein 2)
- LOC101262607 (L-tryptophan--pyruvate aminotransferase 1-like)
- Solyc05g031600.3
